AGORA2 Dietzia cinnamea P4: Pentose and glucuronate interconversions
Organism: Dietzia cinnamea P4
5 reactions and 6 genes.

- 2,5-Dioxopentanoate + H2O + NADP+ <-> 2-Oxoglutarate + 2 H+ + NADPH in the cytosol. 2,5-dioxopentanoate:NADP+ 5-oxidoreductase (EC 1.2.1.3, 1.2.1.26), encoded by g.28335.CDS.2995.
- L-arabinitol + NADP+ <-> L-arabinose + H+ + NADPH in the cytosol. L-arabinitol:NADP oxidoreductase (EC 1.1.1.21), encoded by g.28335.CDS.2678.
- L-arabinose <-> L-Ribulose in the cytosol. L-arabinose isomerase (EC 5.3.1.4), encoded by g.28335.CDS.1663 or g.28335.CDS.3209.
- L-Ribulose 5-phosphate <-> L-Xylulose 5-phosphate in the cytosol. L-ribulose-5-phosphate 3-epimerase (EC 5.1.3.22, 5.-.-.-), encoded by 910954.3.1141_38.peg.
- aldehydo-D-xylose <-> D-xylulose in the cytosol. xylose isomerase (EC 5.3.1.5), encoded by g.28335.CDS.880.